Phospholipid metabolism in Niveibacterium umoris

Class: Lipid metabolism. Proteins placed by automatic annotation (unreviewed entries).

Member: acyl phosphate:glycerol-3-phosphate acyltransferase (EC 2.3.1.275). Genes: plsY (GGR36_002196, A0A840BMV6)
  an acyl phosphate + sn-glycerol 3-phosphate = a 1-acyl-sn-glycero-3-phosphate + phosphate [RHEA:34075]
Member: phosphate acyltransferase (EC 2.3.1.274). Genes: plsX (GGR36_000198, A0A840BCX9)
  a fatty acyl-[ACP] + phosphate = an acyl phosphate + holo-[ACP] [RHEA:42292]
